AGORA2 Corynebacterium propinquum DSM 44285: Methionine and cysteine metabolism
Organism: Corynebacterium propinquum DSM 44285
15 reactions and 13 genes.

1. Methyltransferase (5MTHCYST), EC 2.1.1.-
   5 Methyltetrahydropteroyltri L glutamate + S-Adenosyl-L-homocysteine + H+ <-> S-Adenosyl-L-methionine + Tetrahydropteroyltri L glutamate  (cytosol)
   Genes: g.29586.CDS.190

2. homoserine O-trans-acetylase (HSERTA), EC 2.3.1.31
   Acetyl-CoA + L-homoserine <-> O-Acetyl-L-homoserine + CoA  (cytosol)
   Genes: 1121367.3.1966.peg

3. 3-Mercaptopyruvate Sulfurtransferase (MCPST), EC 2.8.1.2
   hydrogen cyanide + 3-mercaptopyruvate -> H+ + Pyruvate + thiocyanate  (cytosol)
   Genes: g.29586.CDS.131

4. L-methionine-S-oxide reductase, reversible (METSOXR1r), EC 1.8.4.13, 1.8.4.14
   L-Methionine Sulfoxide + Reduced thioredoxin <-> H2O + L-methionine + Oxidized thioredoxin  (cytosol)
   Genes: g.29586.CDS.2006

5. Methionine Adenosyltransferase (METAT), EC 2.5.1.6
   ATP + H2O + L-methionine -> S-Adenosyl-L-methionine + phosphate + Diphosphate  (cytosol)
   Genes: g.29586.CDS.232

6. cysteine synthase (Thiosulfate) (CYSS3r), EC 2.5.1.47
   O-Acetyl-L-serine + Reduced thioredoxin + thiosulfate(2-) <-> Acetate + L-cysteine + H+ + Sulfite + Oxidized thioredoxin  (cytosol)
   Genes: 1121367.3.peg.1375

7. Cysteine Desulfhydrase (CYSDS), EC 4.4.1.1
   L-cysteine + H2O -> Hydrogen sulfide + Ammonium + Pyruvate  (cytosol)
   Genes: g.29586.CDS.1519

8. cysteine synthase (CYSS), EC 2.5.1.47
   O-Acetyl-L-serine + Hydrogen sulfide -> Acetate + L-cysteine + H+  (cytosol)
   Genes: 1121367.3.1375_5.peg

9. RE3009C
   Phosphoadenosine phosphosulfate + Reduced thioredoxin -> 2 H+ + adenosine 3,5-bismonophosphate(4-) + Sulfite + Oxidized thioredoxin  (cytosol)
   Genes: g.29586.CDS.1151 and g.29586.CDS.1151

10. Serine acetyltransferase (EC 2.3.1.30) (SERATi)
   Acetyl-CoA + L-serine -> O-Acetyl-L-serine + CoA  (cytosol)
   Genes: 1121367.3.1374_1.peg

11. L-Serine Ammonia-Lyase Ec:4.3.1.17 (r0060)
   L-serine -> Ammonium + Pyruvate  (cytosol)
   Genes: g.29586.CDS.845

12. Cystathionine G-Lyase (CYSTGL), EC 4.4.1.1
   L-cystathionine + H2O -> 2-Oxobutanoate + L-cysteine + Ammonium  (cytosol)
   Genes: g.29586.CDS.1519

13. cystathionine b-lyase (CYSTL), EC 4.4.1.8
   L-cystathionine + H2O -> L-homocysteine + Ammonium + Pyruvate  (cytosol)
   Genes: 1121367.3.2018_11.peg

14. Cystathionine Beta-Synthase (CYSTS), EC 4.2.1.22
   L-homocysteine + L-serine -> L-cystathionine + H2O  (cytosol)
   Genes: 1121367.3.1375_5.peg

15. 5 methyltetrahydropteroyltriglutamate homocysteine S methyltransferase (MTHPTGHM), EC 2.1.1.14
   5 Methyltetrahydropteroyltri L glutamate + L-homocysteine -> L-methionine + Tetrahydropteroyltri L glutamate  (cytosol)
   Genes: 1121367.3.862_18.peg

Genes: g.29586.CDS.190, g.29586.CDS.1519, 1121367.3.1375_5.peg, 1121367.3.peg.1375, 1121367.3.2018_11.peg, 1121367.3.1966.peg, g.29586.CDS.131, g.29586.CDS.232, g.29586.CDS.2006, 1121367.3.862_18.peg, g.29586.CDS.1151, 1121367.3.1374_1.peg, g.29586.CDS.845